Carbon fixation in photosynthetic organisms in Zea mays
Subsystem of Path2Models BMID000000140835, a genome-scale metabolic model of Zea mays. It holds 23 reactions and 77 genes.
The model assigns no subsystems; reactions are grouped by the KEGG pathway of their KEGG reaction, so a group may be only a fragment of its pathway. Arrows are two-way because the pipeline did not curate directions.

reaction | equation | compartment | EC | gene rule | PMID
D-fructose-1,6-bisphosphate D-glyceraldehyde-3-phosphate-lyase (glycerone-phosphate-forming) | D-fructofuranose 1,6-bisphosphate(4-) <=> D-glyceraldehyde 3-phosphate + glycerone phosphate | intracellular | 4.1.2.13 | LOC100272845 or LOC100273196 or LOC100272913 or LOC100286050 or LOC542261 | -
D-glyceraldehyde-3-phosphate:NAD+ oxidoreductase (phosphorylating) | H(+) + NADH(2-) + 3-phosphonato-D-glyceroyl phosphate(4-) <=> D-glyceraldehyde 3-phosphate + NAD(+) + phosphate | intracellular | 1.2.1.12, 1.2.1.13, 1.2.1.59 | LOC100037774 or LOC100191900 or 100280944 or LOC100282981 or LOC542333 or LOC542367 or LOC542718 or LOC542368 | -
D-glyceraldehyde-3-phosphate aldose-ketose-isomerase | glycerone phosphate <=> D-glyceraldehyde 3-phosphate | intracellular | 5.3.1.1 | LOC100191222 or LOC100193000 or LOC100194114 or LOC100272481 or LOC100280823 or LOC100191222 | -
Sedoheptulose-7-phosphate:D-glyceraldehyde-3-phosphate glycolaldehyde transferase | sedoheptulose 7-phosphate(2-) + D-glyceraldehyde 3-phosphate <=> D-xylulose 5-phosphate(2-) + D-ribose 5-phosphate | intracellular | 2.2.1.1 | LOC100279513 | -
D-ribose-5-phosphate aldose-ketose-isomerase | D-ribulose 5-phosphate(2-) <=> D-ribose 5-phosphate | intracellular | 5.3.1.20, 5.3.1.6 | LOC100284771 or LOC100285676 | -
D-Ribulose-5-phosphate 3-epimerase | D-xylulose 5-phosphate(2-) <=> D-ribulose 5-phosphate(2-) | intracellular | 5.1.3.1 | LOC100274365 or LOC100282201 or LOC100283478 | -
ATP:D-ribulose-5-phosphate 1-phosphotransferase | H(+) + D-ribulose 1,5-bisphosphate(4-) + ADP <=> D-ribulose 5-phosphate(2-) + ATP | intracellular | 2.7.1.19 | LOC100279820 or LOC100282845 | -
D-Fructose 6-phosphate:D-glyceraldehyde-3-phosphate glycolaldehyde transferase | D-xylulose 5-phosphate(2-) + D-erythrose 4-phosphate(2-) <=> D-glyceraldehyde 3-phosphate + beta-D-fructofuranose 6-phosphate(2-) | intracellular | 2.2.1.1 | LOC100279513 | -
D-glyceraldehyde-3-phosphate:NADP+ oxidoreductase (phosphorylating) | H(+) + 3-phosphonato-D-glyceroyl phosphate(4-) + NADPH <=> NADP(+) + D-glyceraldehyde 3-phosphate + phosphate | intracellular | 1.2.1.13, 1.2.1.59 | LOC542368 or LOC100037774 or LOC100191900 or 100280944 or LOC100282981 or LOC542333 or LOC542367 or LOC542718 | -
(S)-Malate:NADP+ oxidoreductase(oxaloacetate-decarboxylating) | CO(2) + pyruvate + NADPH <=> NADP(+) + (S)-malate | intracellular | 1.1.1.38, 1.1.1.39, 1.1.1.40, 4.1.1.3 | LOC100284598 or LOC100286036 or LOC542209 or LOC542233 or LOC542331 or LOC100501486 | -
(S)-malate:NAD+ oxidoreductase | H(+) + NADH(2-) + oxaloacetate <=> NAD(+) + (S)-malate | intracellular | 1.1.1.299, 1.1.1.37, 1.1.1.38 | LOC100193491 or LOC100193663 or LOC100193743 or LOC100272900 or LOC100273428 or LOC100274264 or LOC100280767 or LOC100282134 or LOC542598 | -
(S)-malate:NAD+ oxidoreductase (decarboxylating) | NAD(+) + (S)-malate <=> NADH(2-) + CO(2) + pyruvate | intracellular | 1.1.1.38, 1.1.1.39, 1.1.1.40, 4.1.1.3 | LOC100501486 or LOC100284598 or LOC100286036 or LOC542209 or LOC542233 or LOC542331 | -
ATP:oxaloacetate carboxy-lyase (transphosphorylating;phosphoenolpyruvate-forming) | CO(2) + ADP + phosphoenolpyruvate <=> ATP + oxaloacetate | intracellular | 4.1.1.49 | LOC100279748 or LOC541622 or LOC542372 or LOC542372 or LOC542393 or LOC542479 | -
L-Aspartate:2-oxoglutarate aminotransferase | oxaloacetate + L-glutamate <=> 2-oxoglutarate + L-aspartate(1-) | intracellular | 2.6.1.1 | LOC100273311 or LOC100274119 or LOC100282625 or LOC100216685 or LOC100280822 or LOC100282849 or LOC100284842 | -
L-Alanine:2-oxoglutarate aminotransferase | pyruvate + L-glutamate <=> 2-oxoglutarate + L-alanine zwitterion | intracellular | 2.6.1.2 | LOC100216685 or LOC100280822 or LOC100282849 or LOC100284842 or LOC100279249 or LOC100281949 or LOC100384690 or LOC100279249 or LOC100273311 or LOC100274119 or LOC100282625 | -
phosphate:oxaloacetate carboxy-lyase (adding phosphate;phosphoenolpyruvate-forming) | H(+) + oxaloacetate + phosphate <=> CO(2) + H2O + phosphoenolpyruvate | intracellular | 4.1.1.31 | LOC542372 or LOC542372 or LOC542393 or LOC542479 or LOC100279748 or LOC541622 | -
3-phospho-D-glycerate carboxy-lyase (dimerizing; D-ribulose-1,5-bisphosphate-forming) | 2 H(+) + 2 3-phospho-D-glycerate <=> D-ribulose 1,5-bisphosphate(4-) + CO(2) + H2O | intracellular | 4.1.1.39 | LOC542212 or rbcL | -
ATP:pyruvate,phosphate phosphotransferase | pyruvate + ATP + phosphate <=> H(+) + diphosphate(3-) + AMP + phosphoenolpyruvate | intracellular | 2.7.9.1 | LOC542759 | -
(S)-malate:NADP+ oxidoreductase | H(+) + oxaloacetate + NADPH <=> NADP(+) + (S)-malate | intracellular | 1.1.1.299, 1.1.1.82 | LOC542374 | -
D-Fructose-1,6-bisphosphate 1-phosphohydrolase | H2O + D-fructofuranose 1,6-bisphosphate(4-) <=> beta-D-fructofuranose 6-phosphate(2-) + phosphate | intracellular | 3.1.3.11 | LOC100216767 or LOC100273700 or LOC100281068 or LOC100216767 or LOC100284739 or LOC100191982 or LOC100192478 or LOC100279231 or LOC100280694 or LOC100281464 or LOC100281585 or LOC100281688 or LOC100285548 | -
Sedoheptulose 1,7-bisphosphate D-glyceraldehyde-3-phosphate-lyase | D-erythrose 4-phosphate(2-) + glycerone phosphate <=> sedoheptulose 1,7-bisphosphate(4-) | intracellular | 4.1.2.-, 4.1.2.13 | LOC100272845 or LOC100273196 or LOC100272913 or LOC100286050 or LOC542261 | -
Sedoheptulose 1,7-bisphosphate 1-phosphohydrolase | sedoheptulose 7-phosphate(2-) + phosphate <=> sedoheptulose 1,7-bisphosphate(4-) + H2O | intracellular | 3.1.3.11, 3.1.3.37 | shbp1 | -
ATP:3-phospho-D-glycerate 1-phosphotransferase | 3-phosphonato-D-glyceroyl phosphate(4-) + ADP <=> 3-phospho-D-glycerate + ATP | intracellular | 2.7.2.3 | 100273415 or LOC100274579 or LOC100281237 or LOC100381624 | -

Genes: LOC100272845, LOC100273196, LOC100272913, LOC100286050, LOC542261, LOC100037774, LOC100191900, 100280944, LOC100282981, LOC542333, LOC542367, LOC542718, LOC542368, LOC100191222, LOC100193000, LOC100194114, LOC100272481, LOC100280823, LOC100216767, LOC100273700, LOC100281068, LOC100284739, LOC100191982, LOC100192478, LOC100279231, LOC100280694, LOC100281464, LOC100281585, LOC100281688, LOC100285548, 100273415, LOC100274579, LOC100281237, LOC100381624, LOC100279748, LOC541622, LOC542372, LOC542393, LOC542479, LOC100193491, LOC100193663, LOC100193743, LOC100272900, LOC100273428, LOC100274264, LOC100280767, LOC100282134, LOC542598, LOC100279513, LOC100284771, LOC100285676, LOC100274365, LOC100282201, LOC100283478, LOC100273311, LOC100274119, LOC100282625, LOC100216685, LOC100280822, LOC100282849, LOC100284842, LOC100279249, LOC100281949, LOC100384690, LOC542759, LOC100501486, LOC100284598, LOC100286036, LOC542209, LOC542233, LOC542331, LOC542374, shbp1, LOC100279820, LOC100282845, LOC542212, rbcL